Heme O biosynthesis in Gimesia panareensis

Class: Porphyrin-containing compound metabolism. Proteins placed by automatic annotation (unreviewed entries).

Sub-pathway: heme O from protoheme
Step 1 of 1: heme o synthase (EC 2.5.1.141). Genes: ctaB (Enr10x_09630, A0A517Q236)
  heme b + (2E,6E)-farnesyl diphosphate + H2O = Fe(II)-heme o + diphosphate [RHEA:28070]
